O-Antigen repeat unit biosynthesis - Chryseobacterium daecheongense
KEGG pathway cdae00542
Organism: Chryseobacterium daecheongense (Prokaryotes > Bacteria > Bacteroidota > Chryseobacterium)
Genes are placed on KEGG's reference pathway by orthology. The organism may not use every step.
Class: Metabolism > Glycan biosynthesis and metabolism

[Genes]
MUU74_06650: undecaprenyl/decaprenyl-phosphate alpha-N-acetylglucosaminyl 1-phosphate transferase [K02851; EC 2.7.8.33, 2.7.8.35]
